Carbohydrate-active enzymes of one genome, by CAZy family (locus or protein name [GenBank protein]).
Glycoside Hydrolases (GH) in 24 proteins; GlycosylTransferases (GT) in 43 proteins; Carbohydrate Esterases (CE) in 34 proteins; Carbohydrate-Binding Modules (CBM) in 6 proteins

GH3
  Rv0186 (MTCI28.25) [CAB09737.1]
  Rv0237 (LpqI) [CAA17329.1]
GH5
  Rv3096 [CAB08388.1]
GH6
  endoglucanase (CelA;Rv0062;MTV030.05) [CAA16243.1]
GH12
  Rv1090 (Cel12) (fragment) [CAA17206.1]
GH13
  α-1,4-glucan: phosphate α-maltosyltransferase (GlgE;Rv1327c) [CAA98091.2]
  α-glucosidase Rv2471 [CAA16048.1]
  Rv1563c (TreY;GlgY) [CAA98328.1]
  trehalose synthase (TreS;Rv0126) [CAB09454.1]
GH15
  Rv2402 [CAB03725.1]
GH16
  Rv0315 [CAB09586.1]
GH23
  Rv1009 (RpfB) [CAB08136.1]
  Rv1022 (LpqU) [CAB06857.1]
  Rv1230c [CAB10927.1]
GH38
  α-mannosidase (Rv0648) [CAB07105.1]
GH57
  Rv3031 [CAA16116.1]
GH65
  Rv2006 (OtsB;OtsB1) [CAA98409.1]
  Rv3401 [CAB01022.1]
GH76
  Rv0365c [CAB08588.1]
GH77
  Rv1781c [CAA17703.1]
GH92
  Rv0584 [CAA17455.1]
GT1
  mono-rhamnosylated phenophthiocerol dimycocerosate glycosyltransferase (Rv2958c) [CAB05418.1]
  p-hydroxybenzoic acid ethyl ester rhamnosyltransferase (Rv2962c) [CAB05415.1]
  Rv1524 (CY19G5.04C) [CAB01393.1]
  Rv1526c (CY19G5.02) [CAB01398.1]
  Rv2739c [CAA15535.1]
GT2
  dTDP-Rha: α-GlcNAc-PP-C50 α-1,3-L-rhamnosyltransferase (Rv3265c; WbbL1) [CAE55576.1]
  mono-rhamnosylated phenophthiocerol dimycocerosate glycosyltransferase (Rv2957) [CAB05419.1]
  phosphatidylinositol mannoside mannosyltransferase (LosA;PimF;Rv1500) [CAB02014.1]
  polyprenol monophosphomannose synthase (Ppm1;Rv2051c) [CAA17265.1]
  Rv0539 (probable fragment) [CAB08973.1]
  Rv0696 [CAB06459.1]
  Rv1514c [CAB02028.1]
  Rv1516c (GtfTB) [CAB02030.2]
  Rv1518 [CAB02050.1]
  Rv1520 (MTCY19G5.08c) [CAB01396.1]
  Rv1525 (Wbbl2) [CAB01399.1]
  Rv3631 [CAB08827.1]
  Rv3786c [CAB02465.1]
  UDP-Galf: galactan anchor β-1,4-/β-1,5-galactofuranosyltransferase (GlfT1;RfbE;Rv3782) [CAB02461.1]
  UDP-Galf; galactan b-(1,5)- / b-(1,6)-galactofuranosyltransferase (GlfT2;GlfT;Rv3808c) [CAA17872.1]
GT4
  α-1,4-glucosyltransferase (Rv3032) [CAA16117.1]
  α-D-mannose-a-(1-2)-phosphatidyl myo-inositol transferase (PimA;Rv2610c) [CAB08632.1]
  α-mannosyltransferase (Rv2188c) [NP_216704.1]
  GDP-Man: α-D-mannose-a-(1,6)-phosphatidyl myo-inositol monomannosyltransferase (PimB;Rv0557) [AAC63250.1]
  Rv0225 [CAB06992.1]
  Rv1212c [CAB07814.1]
  UDP-GlcNAc: 1L-myo-inositol-1-P α-N-acetylglucoaminyltransferase (MshA;Rv0486) [CAB00947.1]
GT20
  trehalose-6-P synthase (Rv3490;OtsA) [CAB08713.1]
GT28
  Rv2153c (MurG) [CAB08640.1]
GT35
  Rv1328 (GlgP) [CAA98092.1]
GT39
  protein O-mannosyltransferase (Rv1002c) [CAB08157.1]
GT51
  PonA (PonA1;PBP1*;RV0050;MTCY21.13) [CAB02529.1]
  PonA or RV3682 or MTV025.030 [CAA18004.1]
GT53
  α-1,5-arabinosyltransferase C (EmbC;Rv3793) [AAC45279.1]
  arabinofuranosyltransferase (EmbA;Rv3794) [CAB02473.1]
  Rv3795 (EmbB) [AAC45281.1]
GT81
  UDP-Glc: glucosyl-3-phosphoglycerate synthase (Rv1208;GpgS;MTCI364.20) [CAB07831.1]
GT83
  Rv1635c [CAB08888.1]
GT85
  C50-P-β-D-Araf: α-D-arabinofuranosyltransferase (AftA;Rv3792) [CAB02471.1]
GT87
  C50-P-Man: α-1,2-mannosyltransferase (PimE;Rv1159) [CAB09018.1]
  C50-P-Man: lipoarabinomannan α-1,2-mannosyltransferase (Rv2181) [CAA17485.1]
GT89
  β-D-Araf-1-P-C50: arabinan β-1,2-arabinofuranosyltransferase (AftB;Rv3805c) [CAA17869.1]
GTnc
  Rv2673 (AftC) [CAB02364.1]
CE1
  6-O-acylglucoside esterase / glucoside 6-O-acyltransferase (FbpC;FbpC2;Ag85C;Rv0129c) [CAE55244.1]
  LpqC [CAB07062.1]
  Rv0671 (LpqP) [CAA17468.1]
  Rv1639c [CAB06634.1]
  Rv1886c (FbpB;Ag85B) [CAB10044.1]
  Rv3803c (MPT51;FbpC1;FbpD;Ag85D) [CAE55642.1]
  Rv3804c (FbpA;Ag85A) [CAA17868.1]
CE4
  Rv1096 [CAA17212.1]
CE5
  Rv1758 (probable fragment) [CAB09321.1]
  Rv1984c [CAA98399.1]
  Rv2301 [CAB00997.2]
  Rv3451 (MTCY13E12.04) [CAB08717.2]
  Rv3452 (MTCY13E12.05) [CAB08718.1]
  Rv3724A + Rv3724B (Cut5A + Cut5B) [CAA18046.1]
CE9
  Rv3332 (NagA) [CAA17104.1]
CE10
  LipF [NP_218004.1]
  LipI [CAB02181.1]
  LipK [NP_216901.1]
  LipN [NP_217486.1]
  LipR [NP_217600.1]
  LipU [NP_215592.1]
  LipW [CAB07012.1]
  PE [CAB08396.1]
  Rv0220 (LipC) [CAB07015.1]
  Rv1104 [NP_215620.1]
  Rv1399c (LipH) [CAB02180.1]
  Rv1426c (LipO) [CAB09244.1]
  Rv2045c (LipT) [CAA17259.1]
  Rv2284 (LipM) [CAB00984.1]
  Rv2485c (LipQ) [CAA16062.1]
CE14
  mycothiol S-conjugate amidase (Mca;Rv1082) [CAA17198.1]
  N-acetyl-1-D-myo-inosityl-2-amino-2-deoxy-α-D-glucopyranoside deacetylase (MshB;Rv1170) [CAA15847.1]
CEnc
  Rv3802c [CAA17866.1]
CBM2
  Rv1987 (Cbd2) [CAA98397.1]
CBM13
  lectin (Rv1419) [CAB02167.1]
CBM48+GH13
  branching-enzyme (Rv1327c) [CAA98090.1]
  Rv1562c (TreZ or GlgZ) [CAA98329.1]
  Rv1564c (TreX or GlgX) [CAE55405.1]
CBM50+CBM50+CBM50+CE1
  Rv1288 (LipW) [CAA97754.1]

Together, these records describe Mycobacterium tuberculosis H37Rv.